A KEGG organism pathway
Organism: Panthera tigris altaica (Amur tiger) (Eukaryotes > Animals > Mammals > Carnivora)
The steps and any description are KEGG's general ones. This genome's genes are matched to them by orthology.

Interactions and regulation (reference wiring, genes placed by orthology)
Key: -> activation, -| inhibition, => induced expression, =| repressed expression, --- binding, -+- dissociation, ..> indirect effect, -/- lost interaction, ... state change.
TP53 -> 102952116 [SCO2] (indirect effect)
SIRT6 -| MYC; HIF1A
KIT group (KIT, MET, RET, EGFR, ERBB2, NTRK3, PDGFRA, PDGFRB, FGFR1, FGFR2, FLT3) -> HRAS/KRAS/NRAS (indirect effect)
HRAS/KRAS/NRAS -> RAF1
RAF1 -> MAP2K1/MAP2K2 (phosphorylation)
MAP2K1/MAP2K2 -> MAPK3/MAPK1 (phosphorylation)
MAPK3/MAPK1 -> MYC (phosphorylation)
MYC => GLS/GLS2; SLC1A5; SLC2A2; SLC2A1; HK3 group (HK3, HK1, HKDC1, HK2); PGAM1/PGAM2; PKM; LDHAL6B group (LDHAL6B, LDHB, LDHA, LDHC, 102954028 [LDH])
TP53 -/- 102952116 [SCO2]
TP53 -/- G6PD; SLC2A1/SLC2A2
SIRT6 -/- MYC; HIF1A
HIF1A => SLC2A1; HK3 group; PGAM1/PGAM2; LDHAL6B group; PKM; PFKP/PFKM/PFKL; PDK1
EGFR -> PIK3CD group (PIK3CD, PIK3CA, PIK3CB, PIK3R3, PIK3R1, PIK3R2) (indirect effect)
PIK3CD group -> AKT3/AKT2 (indirect effect)
AKT3/AKT2 -> MTOR (indirect effect)
MTOR -> HIF1A; SLC7A5 (indirect effect)
ERBB2 -> PIK3CD group (indirect effect)
MET -> PIK3CD group (indirect effect)
TP53 -/- TIGAR; PTEN
PDK1 -| PDHA1/PDHA2/PDHB

Genes
102954028: L-lactate dehydrogenase B chain-like [K00016; EC 1.1.1.27]
LDHAL6B (102957287): lactate dehydrogenase A like 6B [K00016; EC 1.1.1.27]
LDHB (102965110): lactate dehydrogenase B [K00016; EC 1.1.1.27]
LDHA (102971970): lactate dehydrogenase A [K00016; EC 1.1.1.27]
LDHC (102972832): L-lactate dehydrogenase C chain [K00016; EC 1.1.1.27]
IDH2 (102962124): isocitrate dehydrogenase (NADP(+)) 2, mitochondrial [K00031; EC 1.1.1.42]
IDH1 (102967152): isocitrate dehydrogenase (NADP(+)) 1, cytosolic [K00031; EC 1.1.1.42]
G6PD (102967382): glucose-6-phosphate dehydrogenase [K00036; EC 1.1.1.49, 1.1.1.363]
PDHA1 (102963682): pyruvate dehydrogenase (lipoamide) alpha 1 [K00161; EC 1.2.4.1]
PDHA2 (102968217): pyruvate dehydrogenase (lipoamide) alpha 2 [K00161; EC 1.2.4.1]
PDHB (102949119): pyruvate dehydrogenase (lipoamide) beta [K00162; EC 1.2.4.1]
HK3 (102952730): hexokinase 3 [K00844; EC 2.7.1.1]
HK1 (102955671): hexokinase 1 [K00844; EC 2.7.1.1]
HKDC1 (102956632): hexokinase domain containing 1 [K00844; EC 2.7.1.1]
HK2 (102962533): hexokinase 2 [K00844; EC 2.7.1.1]
PFKP (102967779): phosphofructokinase, platelet [K00850; EC 2.7.1.11]
PFKM (102969787): phosphofructokinase, muscle [K00850; EC 2.7.1.11]
PFKL (102969971): phosphofructokinase, liver type [K00850; EC 2.7.1.11]
PKM (102958186): pyruvate kinase, muscle [K00873; EC 2.7.1.40]
PIK3CD (102953082): phosphatidylinositol-4,5-bisphosphate 3-kinase catalytic subunit delta [K00922; EC 2.7.1.153]
PIK3CA (102965070): phosphatidylinositol-4,5-bisphosphate 3-kinase catalytic subunit alpha [K00922; EC 2.7.1.153]
PIK3CB (102972487): phosphatidylinositol-4,5-bisphosphate 3-kinase catalytic subunit beta [K00922; EC 2.7.1.153]
PTEN (102972446): phosphatase and tensin homolog [K01110; EC 3.1.3.16, 3.1.3.48, 3.1.3.67]
GLS (102967942): glutaminase [K01425; EC 3.5.1.2]
GLS2 (102968848): glutaminase 2 [K01425; EC 3.5.1.2]
PGAM1 (102952431): phosphoglycerate mutase 1 [K01834; EC 5.4.2.11]
PGAM2 (102959146): phosphoglycerate mutase 2 [K01834; EC 5.4.2.11]
PIK3R3 (102949853): phosphoinositide-3-kinase regulatory subunit 3 [K02649]
PIK3R1 (102952993): phosphoinositide-3-kinase regulatory subunit 1 [K02649]
PIK3R2 (102967709): phosphoinositide-3-kinase regulatory subunit 2 [K02649]
HRAS (102952119): HRas proto-oncogene, GTPase [K02833]
EGFR (102967370): epidermal growth factor receptor [K04361; EC 2.7.10.1]
FGFR1 (102972346): fibroblast growth factor receptor 1 [K04362; EC 2.7.10.1]
PDGFRA (102955481): platelet derived growth factor receptor alpha [K04363; EC 2.7.10.1]
RAF1 (102955852): Raf-1 proto-oncogene, serine/threonine kinase [K04366; EC 2.7.11.1]
MAP2K1 (102969757): mitogen-activated protein kinase kinase 1 [K04368; EC 2.7.12.2]
MAP2K2 (102956808): mitogen-activated protein kinase kinase 2 [K04369; EC 2.7.12.2]
MAPK3 (102960964): mitogen-activated protein kinase 3 [K04371; EC 2.7.11.24]
MAPK1 (102964841): mitogen-activated protein kinase 1 [K04371; EC 2.7.11.24]
MYC (102954147): v-myc avian myelocytomatosis viral oncogene homolog [K04377]
TP53 (102962571): tumor protein p53 [K04451]
AKT3 (102952603): AKT serine/threonine kinase 3 [K04456; EC 2.7.11.1]
AKT2 (102954757): AKT serine/threonine kinase 2 [K04456; EC 2.7.11.1]
ERBB2 (102961961): erb-b2 receptor tyrosine kinase 2 [K05083; EC 2.7.10.1]
PDGFRB (102954207): platelet derived growth factor receptor beta [K05089; EC 2.7.10.1]
KIT (102960767): KIT proto-oncogene receptor tyrosine kinase [K05091; EC 2.7.10.1]
FLT3 (102955843): fms related tyrosine kinase 3 [K05092; EC 2.7.10.1]
FGFR2 (102964142): fibroblast growth factor receptor 2 [K05093; EC 2.7.10.1]
MET (102953616): MET proto-oncogene, receptor tyrosine kinase [K05099; EC 2.7.10.1]
NTRK3 (102965762): neurotrophic receptor tyrosine kinase 3 [K05101; EC 2.7.10.1]
RET (102951366): ret proto-oncogene [K05126; EC 2.7.10.1]
SLC1A5 (102961339): solute carrier family 1 (neutral amino acid transporter), member 5 [K05616]
MTOR (102967196): mechanistic target of rapamycin [K07203; EC 2.7.11.1]
SLC2A1 (102957363): solute carrier family 2 member 1 [K07299]
SLC2A2 (102961271): MFS transporter, SP family, solute carrier family 2 (facilitated glucose transporter), member 2 [K07593]
KRAS (102957350): KRAS proto-oncogene, GTPase [K07827]
NRAS (102952980): neuroblastoma RAS viral oncogene homolog [K07828]
SLC16A3 (102950561): MFS transporter, MCT family, solute carrier family 16 (monocarboxylic acid transporters), member 3 [K08180]
HIF1A (102951241): hypoxia inducible factor 1 alpha subunit [K08268]
SIRT3 (102948876): sirtuin 3 [K11413; EC 2.3.1.286]
SIRT6 (102956235): sirtuin 6 [K11416; EC 2.3.1.286]
PDK1 (102960301): pyruvate dehydrogenase kinase 1 [K12077; EC 2.7.11.2]
GCK (102965436): glucokinase [K12407; EC 2.7.1.2]
SLC7A5 (102951379): solute carrier family 7 (L-type amino acid transporter), member 5 [K13780]
TIGAR (102958760): TP53 induced glycolysis regulatory phosphatase [K14634; EC 3.1.3.46]
102952116: protein SCO2 [K23755]

This pathway is Central carbon metabolism in cancer - Panthera tigris altaica (Amur tiger).
KEGG pathway ptg05230
Class: Human Diseases > Cancer: overview

Malignant transformation of cells requires specific adaptations of cellular metabolism to support growth and survival. In the early twentieth century, Otto Warburg established that there are fundamental differences in the central metabolic pathways operating in malignant tissue. He showed that cancer cells consume a large amount of glucose, maintain high rate of glycolysis and convert a majority of glucose into lactic acid even under normal oxygen concentrations (Warburg's Effects). More recently, it has been recognized that the 'Warburg effect' encompasses a similarly increased utilization of glutamine. From the intermediate molecules provided by enhanced glycolysis and glutaminolysis, cancer cells synthesize most of the macromolecules required for the duplication of their biomass and genome. These cancer-specific alterations represent a major consequence of genetic mutations and the ensuing changes of signalling pathways in cancer cells. Three transcription factors, c-MYC, HIF-1 and p53, are key regulators and coordinate regulation of cancer metabolism in different ways, and many other oncogenes and tumor suppressor genes cluster along the signaling pathways that regulate c-MYC, HIF-1 and p53.
